A KEGG organism pathway
Organism: Zerene cesonia (dogface butterfly) (Eukaryotes > Animals > Insects > Lepidoptera)
Projected from a reference pathway through KEGG orthologs, so not all of it need apply to this organism.

Interactions and regulation (reference wiring, genes placed by orthology)
Galphaq activates norpA/Plc21C.
norpA/Plc21C is linked to Pkc53E via Diacylglycerol.
L-Glutamate is linked to Nmdar1/Nmdar2/119831487 [GRIN3A], 119835554 [GRIA3] and Eaat2 (relation type not given).
Calcium cation/Sodium cation is linked to Nmdar1/Nmdar2/119831487 [GRIN3A] (relation type not given).
Sodium cation is linked to 119835554 [GRIA3] (relation type not given).
Galphas activates rut group (rut, Ac3, Adcy8, Ac13E, 119840764 [ADCY2], 119835849 [ADCY5]).
rut group is linked to Pka-C1 group (Pka-C1, 119831666 [PKA], 119833609 [PKA], 119833610 [PKA]) via 3',5'-Cyclic AMP.
Gbeta5 group (Gbeta5, Galphao, Gbeta13F, Ggamma30A, Ggamma1) inhibits rut group.
L-Adrenaline/L-Noradrenaline is linked to 119837099 [SLC6A2] (relation type not given).
L-Adrenaline/L-Noradrenaline is linked to Vmat/119836634 [SLC18A1_2] (relation type not given).
L-Glutamate is linked to VGlut/119830915 [SLC17A6_7_8] (relation type not given).
Histamine is linked to Vmat/119836634 [SLC18A1_2] (relation type not given).
4-Aminobutanoate is linked to GABA-B-R1/GABA-B-R3/GABA-B-R2, Lcch3 group (Lcch3, rdl1, 119833432 [GABRA], 119835422 [GABRB]) and Gat (relation type not given).
GABA-B-R1/GABA-B-R3/GABA-B-R2 activates Gbeta5 group.
Glycine is linked to pHCl-1 and +nsd-2/119828974 [SLC6A5_9]/119835806 [SLC6A5_9] (relation type not given).
Cl- is linked to pHCl-1 (relation type not given).
4-Aminobutanoate is linked to os/VGAT (relation type not given).
Acetylcholine is linked to mAChR-A/mAChR-B (relation type not given).
mAChR-A/mAChR-B activates Galphaq.
Glycine is linked to os/VGAT (relation type not given).
Adenosine is linked to AdoR (relation type not given).
AdoR activates Gbeta5 group.
ace1/ace2/119836780 [ACHE] is linked to VAChT via Choline.
Dopamine is linked to Dopr1, 119832813 [DRD2]/119832862 [DRD2] and DAT (relation type not given).
Dopr1 activates Galphaq.
119832813 [DRD2]/119832862 [DRD2] activates Gbeta5 group.
Gbeta5 group inhibits 119835849 [ADCY5].
Galphas activates 119835849 [ADCY5].
119835849 [ADCY5] is linked to Pka-C1 group via 3',5'-Cyclic AMP.
Dopamine is linked to Vmat/119836634 [SLC18A1_2] (relation type not given).
Serotonin is linked to 5-HT2B/5-HT2A, Mtnr/119837964 [HTR7], Ser-4/119830726 [HTR1] and Sert (relation type not given).
Ser-4/119830726 [HTR1] activates Gbeta5 group.
Mtnr/119837964 [HTR7] activates Galphas.
5-HT2B/5-HT2A activates Galphaq.
NGR-A33/NGR-A32/NGR-A24 activates Galphaq.
Serotonin is linked to Vmat/119836634 [SLC18A1_2] (relation type not given).

Genes
Galphaq (119838416): G protein alpha q subunit isoform X1 [K04634]
norpA (119832811): 1-phosphatidylinositol 4,5-bisphosphate phosphodiesterase isoform X1 [K05858; EC 3.1.4.11]
Plc21C (119834285): 1-phosphatidylinositol 4,5-bisphosphate phosphodiesterase classes I and II [K05858; EC 3.1.4.11]
Pkc53E (119830985): protein kinase C, brain isozyme [K02677; EC 2.7.11.13]
Galphas (119836894): guanine nucleotide-binding protein G(s) subunit alpha [K04632]
rut (119834784): Ca(2+)/calmodulin-responsive adenylate cyclase isoform X1 [K08041; EC 4.6.1.1]
119840764: adenylate cyclase type 2-like [K08042; EC 4.6.1.1]
Ac3 (119834210): adenylate cyclase type 3 [K08043; EC 4.6.1.1]
119835849: adenylate cyclase type 6 [K08045; EC 4.6.1.1]
Adcy8 (119829857): adenylyl cyclase 78C [K08048; EC 4.6.1.1]
Ac13E (119833421): adenylate cyclase type 9 [K08049; EC 4.6.1.1]
119831666: cAMP-dependent protein kinase catalytic subunit 1-like [K04345; EC 2.7.11.11]
119833609: cAMP-dependent protein kinase catalytic subunit alpha-like [K04345; EC 2.7.11.11]
119833610: cAMP-dependent protein kinase catalytic subunit beta-like [K04345; EC 2.7.11.11]
Pka-C1 (119834143): cAMP-dependent protein kinase catalytic subunit 1 [K04345; EC 2.7.11.11]
Galphao (119831909): guanine nucleotide-binding protein G(o) subunit alpha [K04534]
Gbeta13F (119837535): guanine nucleotide-binding protein G(I)/G(S)/G(T) subunit beta-1 [K04536]
Gbeta5 (119831961): guanine nucleotide-binding protein subunit beta-5 [K04539]
Ggamma1 (119833783): guanine nucleotide-binding protein subunit gamma-1 [K04347]
Ggamma30A (119832228): guanine nucleotide-binding protein subunit gamma-e [K04547]
Nmdar1 (119829123): glutamate [NMDA] receptor subunit 1 isoform X1 [K05208]
Nmdar2 (119840653): glutamate receptor ionotropic, NMDA 2B [K05210]
119831487: uncharacterized protein LOC119831487 isoform X1 [K05213]
119835554: glutamate receptor 1-like [K05199]
Eaat2 (119834666): excitatory amino acid transporter isoform X1 [K05613]
119830915: LOW QUALITY PROTEIN: uncharacterized protein LOC119830915 [K12302]
VGlut (119834236): vesicular glutamate transporter 1 [K12302]
GABA-B-R1 (119830154): gamma-aminobutyric acid type B receptor subunit 1 [K04615]
GABA-B-R3 (119834424): gamma-aminobutyric acid type B receptor subunit 2 [K04615]
GABA-B-R2 (119837667): gamma-aminobutyric acid type B receptor subunit 2 isoform X1 [K04615]
119833432: gamma-aminobutyric acid receptor alpha-like [K05175]
Lcch3 (119833430): gamma-aminobutyric acid receptor subunit beta-like [K05181]
119835422: gamma-aminobutyric acid receptor subunit beta-like isoform X1 [K05181]
rdl1 (119835660): gamma-aminobutyric acid receptor subunit beta-like [K05181]
Gat (119837579): sodium- and chloride-dependent GABA transporter 1 [K05034]
os (119835471): amino acid transporter AVT1D-like [K15015]
VGAT (119836985): vesicular inhibitory amino acid transporter [K15015]
pHCl-1 (119838332): glycine receptor subunit alpha-4 isoform X1 [K05195]
119828974: sodium- and chloride-dependent glycine transporter 1-like [K05038]
+nsd-2 (119832481): sodium-dependent nutrient amino acid transporter 1-like [K05038]
119835806: sodium-dependent nutrient amino acid transporter 1-like [K05038]
mAChR-A (119833988): muscarinic acetylcholine receptor DM1 [K04131]
mAChR-B (119840443): muscarinic acetylcholine receptor M2 [K04131]
ace1 (119830181): acetylcholinesterase-like [K01049; EC 3.1.1.7]
119836780: esterase FE4-like [K01049; EC 3.1.1.7]
ace2 (119838415): acetylcholinesterase-like [K01049; EC 3.1.1.7]
ChT (119839496): high-affinity choline transporter 1 [K14387]
VAChT (119837575): choline O-acetyltransferase isoform X1 [K00623; EC 2.3.1.6]
Dopr1 (119837838): dopamine receptor 1 [K04144]
119832813: dopamine D2-like receptor [K04145]
119832862: dopamine D2-like receptor [K04145]
DAT (119835249): sodium-dependent dopamine transporter [K05036]
119836634: synaptic vesicular amine transporter-like [K08155]
Vmat (119839296): synaptic vesicular amine transporter [K08155]
5-HT2B (119830161): LOW QUALITY PROTEIN: D(4) dopamine receptor [K04157]
5-HT2A (119830460): 5-hydroxytryptamine receptor 2A [K04157]
Mtnr (119835712): melatonin receptor type 1B-B-like [K04160]
119837964: 5-hydroxytryptamine receptor 1-like [K04163]
119830726: 5-hydroxytryptamine receptor [K04153]
Ser-4 (119835070): 5-hydroxytryptamine receptor [K04153]
Sert (119830902): sodium-dependent serotonin transporter [K05037]
119837099: sodium-dependent noradrenaline transporter-like [K05035]
AdoR (119835352): adenosine receptor A2b [K04266]
NGR-A33 (119837717): tachykinin-like peptides receptor 86C [K04224]
NGR-A32 (119840466): tachykinin-like peptides receptor 86C [K04224]
NGR-A24 (119840546): tachykinin-like peptides receptor 99D isoform X1 [K04224]

Name of this pathway: Neuroactive ligand signaling - Zerene cesonia (dogface butterfly)
KEGG pathway zce04082
Class: Environmental Information Processing > Signaling molecules and interaction
